A KEGG organism pathway
Organism: Candidatus Paraluminiphilus aquimaris (Prokaryotes > Bacteria > other Gammaproteobacteria > Paraluminiphilus)
Projected from a reference pathway through KEGG orthologs, so not all of it need apply to this organism.

## Interactions and regulation (reference wiring, genes placed by orthology)
Key: -> activation, -| inhibition, => induced expression, =| repressed expression, --- binding, -+- dissociation, ..> indirect effect, -/- lost interaction, ... state change.
Orthophosphate is linked to phoR (relation type not given)
phoR -> phoB (phosphorylation)
phoB => E0F26_07940 [ALP]
Nitrogen is linked to E0F26_03435 [glnL] (relation type not given)
E0F26_03435 [glnL] -> ntrC (phosphorylation)
ntrC => E0F26_00625 [glnA]/E0F26_03445 [glnA]/E0F26_03725 [glnA]
E0F26_05695 [pilS] -> the complex of E0F26_05690 [pilR] + E0F26_12200 [rpoN] (phosphorylation)
the complex of E0F26_05690 [pilR] + E0F26_12200 [rpoN] => E0F26_07905 [pilA]/E0F26_11945 [pilA]
flgM -| E0F26_03250 [fliA]

## Genes
phoR (E0F26_09785): phosphate regulon sensor histidine kinase PhoR [K07636; EC 2.7.13.3]
phoB (E0F26_09790): phosphate regulon transcriptional regulatory protein PhoB [K07657]
E0F26_07940: alkaline phosphatase [K01077; EC 3.1.3.1]
E0F26_10850: alkaline phosphatase [K01113; EC 3.1.3.1]
E0F26_09780: hypothetical protein [K02040]
E0F26_08130: DegQ family serine endoprotease [K04771; EC 3.4.21.107]
E0F26_03120: flagellin [K02406]
E0F26_03250: RNA polymerase sigma factor FliA [K02405]
E0F26_03265: flagellar motor protein PomA [K02556]
E0F26_00030: heme A synthase [K02259; EC 1.17.99.9]
dnaA (E0F26_02740): chromosomal replication initiator protein DnaA [K02313]
E0F26_06665: peptidase M15 [K08641; EC 3.4.13.22]
csrA (E0F26_11555): carbon storage regulator [K03563]
glnD (E0F26_11690): [protein-PII] uridylyltransferase [K00990; EC 2.7.7.59]
E0F26_03435: PAS domain-containing sensor histidine kinase [K07708; EC 2.7.13.3]
ntrC (E0F26_03430): nitrogen regulation protein NR(I) [K07712]
E0F26_00625: glutamine synthetase [K01915; EC 6.3.1.2]
E0F26_03445: glutamate--ammonia ligase [K01915; EC 6.3.1.2]
E0F26_03725: glutamine synthetase [K01915; EC 6.3.1.2]
E0F26_00215: sigma-54-dependent Fis family transcriptional regulator [K07713]
E0F26_00445: acetyl-CoA C-acyltransferase [K00626; EC 2.3.1.9]
E0F26_00525: acetyl-CoA C-acyltransferase [K00626; EC 2.3.1.9]
E0F26_00530: thiolase domain-containing protein [K00626; EC 2.3.1.9]
E0F26_01265: acetyl-CoA C-acyltransferase [K00626; EC 2.3.1.9]
E0F26_04960: acetyl-CoA C-acyltransferase [K00626; EC 2.3.1.9]
E0F26_06930: acetyl-CoA C-acetyltransferase [K00626; EC 2.3.1.9]
E0F26_07525: acetyl-CoA C-acetyltransferase [K00626; EC 2.3.1.9]
E0F26_09965: hypothetical protein [K00626; EC 2.3.1.9]
E0F26_10655: thiolase family protein [K00626; EC 2.3.1.9]
E0F26_05695: HAMP domain-containing histidine kinase [K02668; EC 2.7.13.3]
E0F26_05690: sigma-54-dependent Fis family transcriptional regulator [K02667]
E0F26_12200: RNA polymerase factor sigma-54 [K03092]
E0F26_07905: prepilin-type N-terminal cleavage/methylation domain-containing protein [K02650]
E0F26_11945: pilin [K02650]
E0F26_12450: sigma-54-dependent Fis family transcriptional regulator [K10912]
E0F26_03155: sigma-54-dependent Fis family transcriptional regulator [K10941]
crp (E0F26_04050): cAMP-activated global transcriptional regulator CRP [K10914]
E0F26_11290: Crp/Fnr family transcriptional regulator [K10914]
E0F26_06815: photosynthetic reaction center subunit M [K08929]
E0F26_06820: photosynthetic reaction center subunit L [K08928]
E0F26_06800: light-harvesting protein [K08926]
E0F26_06805: light-harvesting protein [K08927]
puhA (E0F26_06770): photosynthetic reaction center subunit H [K13991]
petA (E0F26_12110): ubiquinol-cytochrome c reductase iron-sulfur subunit [K00411; EC 7.1.1.8]
E0F26_12105: ubiquinol-cytochrome c reductase [K00412]
E0F26_06495: cytochrome ubiquinol oxidase subunit I [K00425; EC 7.1.1.7]
cydB (E0F26_06500): cytochrome d ubiquinol oxidase subunit II [K00426; EC 7.1.1.7]
E0F26_02990: hypothetical protein [K12340]
E0F26_05865: hypothetical protein [K01991]
E0F26_05860: low molecular weight phosphotyrosine protein phosphatase [K25307; EC 3.1.3.48]
E0F26_05855: polysaccharide biosynthesis tyrosine autokinase [K16692; EC 2.7.10.3]
flgM (E0F26_03055): flagellar biosynthesis anti-sigma factor FlgM [K02398]

## Compounds on the reference map, across all species
Oxygen; Orthophosphate; L-Glutamate; D-Glucose; Manganese; Oxaloacetate; Zinc cation; Succinate; L-Aspartate; L-Glutamine; Copper; Nitrite; D-Glucose 6-phosphate; Fumarate; (S)-Malate; Citrate; Acetoacetate; CO; Potassium cation; Nitrate; Hydrogen; Nickel; Magnesium cation; Ubiquinone; Nitric oxide; L-Noradrenaline; Nitrogen; L-Adrenaline; Menaquinone; L-Fucose; Trimethylamine N-oxide; Bacitracin; Tetrathionate; (3R)-3-Hydroxydodecanoyl-[acyl-carrier protein]; 2-Demethylmenaquinone; Fe-enterobactin; Vancomycin; Lead; Polymyxin B; N-(3-(S)-Hydroxybutyryl)homoserine lactone; 3-Hydroxy-palmitic acid methyl ester; Ramoplanin A2; Colistin sulfate; Fe3+; AI-2; 3',5'-Cyclic diGMP; CAI-1; 12-Methyltetradecanoic acid; cis-11-Methyl-2-dodecenoic acid; AIP-1; CSP; AIP-2; AIP-3; AIP-4; AgrD1 peptide

The pathway described above: Two-component system - Candidatus Paraluminiphilus aquimaris
KEGG pathway paqm02020
Class: Environmental Information Processing > Signal transduction

Two-component signal transduction systems enable bacteria to sense, respond, and adapt to changes in their environment or in their intracellular state. Each two-component system consists of a sensor protein-histidine kinase (HK) and a response regulator (RR). In the prototypical two-component pathway, the sensor HK phosphorylates its own conserved His residue in response to a signal(s) in the environment. Subsequently, the phosphoryl group of HK is transferred onto a specific Asp residue on the RR. The activated RR can then effect changes in cellular physiology, often by regulating gene expression. Two-component pathways thus often enable cells to sense and respond to stimuli by inducing changes in transcription.

## Related pathways
Oxidative phosphorylation; Peptidoglycan biosynthesis; Nitrogen metabolism; Bacterial chemotaxis; Flagellar assembly; Bacterial secretion system
